Amino acid metabolism > degradation > branched-chain amino acid > acyl-CoA dehydrogenase oxidation > ETF electron transfer flavoprotein heterodimer
Allium sativum, MapMan bin assignment (PLAZA 5.0)

Identifier: 4.2.7.8.1
Parent bin: Amino acid metabolism > degradation > branched-chain amino acid > acyl-CoA dehydrogenase oxidation
Child terms with annotated genes: Amino acid metabolism > degradation > branched-chain amino acid > acyl-CoA dehydrogenase oxidation > ETF electron transfer flavoprotein heterodimer > subunit alpha (3); Amino acid metabolism > degradation > branched-chain amino acid > acyl-CoA dehydrogenase oxidation > ETF electron transfer flavoprotein heterodimer > subunit beta (1)

Amino acid metabolism > degradation > branched-chain amino acid > acyl-CoA dehydrogenase oxidation > ETF electron transfer flavoprotein heterodimer > subunit alpha (3):
Asa4G01231 Asa2G03516 Asa0G00130

Amino acid metabolism > degradation > branched-chain amino acid > acyl-CoA dehydrogenase oxidation > ETF electron transfer flavoprotein heterodimer > subunit beta (1):
Asa7G06536
